One subsystem of EMBL GEMs Dyella thiooxydans ATSB10, a genome-scale metabolic model of Dyella thiooxydans ATSB10: 3 reactions and 2 genes.
The model file names no subsystems; reactions are grouped by the subsystem or pathway that their identifiers have in BiGG, VMH, KEGG or MetaCyc, so a group may be only a fragment of its pathway.

1. Glycolate oxidase, EC 1.1.3.15
   Glycolate + O2 => Glyoxylate + Hydrogen peroxide  (cytosol)

2. Glyoxylate oxidase
   Glyoxylate + H2O + NAD+ => 2 H+ + NADH + Oxalate  (cytosol)
   Genes: WP_063673683.1

3. Serine-glyoxilate aminotransferase, EC 2.6.1.45
   Glyoxylate + L-Serine <=> Glycine + Hydroxypyruvate  (cytosol)
   Genes: WP_063671644.1

Genes: WP_063673683.1, WP_063671644.1

Subsystem: Glyoxylate and dicarboxylate metabolism